Organism: Medicago truncatula
Source: MapMan bin assignment (PLAZA 5.0)

Biosynthesis (10):
Medtr4g115540, Medtr7g103270, Medtr4g115460, Medtr1g061760, Medtr7g103260, Medtr3g081240, Medtr3g097310, Medtr4g115530, Medtr3g106690, Medtr3g080690

MapMan bin: Cell wall organisation > pectin > xylogalacturonan
Identifier: 21.3.4
Parent bin: Cell wall organisation > pectin
Child terms with annotated genes: Cell wall organisation > pectin > xylogalacturonan > biosynthesis (10)
